Vitamins and Cofactor Biosynthesis in Corynebacterium caspium DSM 44850
Subsystem of EMBL GEMs Corynebacterium caspium DSM 44850, a genome-scale metabolic model of Corynebacterium caspium DSM 44850. It holds 3 reactions and 3 genes.
The model file names no subsystems; reactions are grouped by the subsystem or pathway that their identifiers have in BiGG, VMH, KEGG or MetaCyc, so a group may be only a fragment of its pathway.

1. Acyl Carrier Protein Synthase (ACPS), EC 3.6.1.-
   CoA + H2O => 2 H+ + Pantetheine 4'-phosphate + Adenosine 3',5'-bisphosphate  (cytosol)
   Genes: WP_018340707.1

2. 2C-methyl-D-erythritol 2,4 cyclodiphosphate dehydratase (MECDPDH4)
   2-C-methyl-D-erythritol 2,4-cyclodiphosphate + H+ + Ferredoxin (reduced form 4:2) => 1-hydroxy-2-methyl-2-(E)-butenyl 4-diphosphate + H2O + Ferredoxin (oxidized form 4:2)  (cytosol)
   Genes: WP_083900426.1

3. Phosphopantothenate-cysteine ligase (PPNCL), EC 6.3.2.5
   D-4'-Phosphopantothenate + CTP + L-Cysteine => N-((R)-4-Phosphopantothenoyl)-L-cysteine + CDP + H+ + Phosphate  (cytosol)
   Genes: WP_018339842.1

Genes: WP_018340707.1, WP_083900426.1, WP_018339842.1